# Nucleotide metabolism > purines > catabolism > xanthine dehydrogenase (XDH)

Organism: Cucumis sativus L.
Source: MapMan bin assignment (PLAZA 5.0)

Genes assigned to this bin (1):
- CsaV3_1G042760

Identifier: 6.1.5.4
Parent bin: Nucleotide metabolism > purines > catabolism
